Pathway: Retinol metabolism - Anopheles stephensi (Asian malaria mosquito)
KEGG pathway aste00830
Organism: Anopheles stephensi (Asian malaria mosquito) (Eukaryotes > Animals > Insects > Diptera)
Projected from a reference pathway through KEGG orthologs, so not all of it need apply to this organism.
Class: Metabolism > Metabolism of cofactors and vitamins

Reactions:
Retinoate => all-trans-Retinoyl-beta-glucuronide. Retinoate + UDP-glucuronate <=> all-trans-Retinoyl-beta-glucuronide + UDP (R02902, EC 2.4.1.17). Catalysed by glucuronosyltransferase: 118504919, 118504920, 118506220, 118508475, 118509094, 118511553, 118512083, 118513159, 118513160, 118513162, 118513274, 118513862, 118514079, 118514082, 118514446, 118514655, 118516915, 118517662.
11-cis-Retinol => 11-cis-Retinyl palmitate. Palmitoyl-CoA + 11-cis-Retinol <=> CoA + 11-cis-Retinyl palmitate (R08381, EC 2.3.1.76). Catalysed by diacylglycerol O-acyltransferase 1: mdy (118514160).
9-cis-Retinol <=> 9-cis-Retinal. 9-cis-Retinol + NADP+ <=> 9-cis-Retinal + NADPH + H+ (R08383, EC 1.1.1.-). Catalysed by dehydrogenase/reductase SDR family member 4: Dhrs4 (118513240); retinol dehydrogenase 12: 118508878, 118512093.
Retinol <=> Retinal. Retinol + NAD+ <=> Retinal + NADH + H+ (R02124, EC 1.1.1.1, 1.1.1.105). Catalysed by S-(hydroxymethyl)glutathione dehydrogenase / alcohol dehydrogenase: Fdh (118506014); all-trans-retinol dehydrogenase (NAD+): Ldsdh1 (118504498), 118511022, 118513729.
Retinol => Retinyl ester. Acyl-CoA + Retinol <=> CoA + Retinyl ester (R02366, EC 2.3.1.76). Catalysed by diacylglycerol O-acyltransferase 1: mdy.
Retinol <=> Retinyl palmitate. Palmitoyl-CoA + Retinol <=> CoA + Retinyl palmitate (R02367, EC 2.3.1.76). Catalysed by diacylglycerol O-acyltransferase 1: mdy.
Retinol <=> Retinal. Retinol + NADP+ <=> Retinal + NADPH + H+ (R08379, EC 1.1.1.300). Catalysed by dehydrogenase/reductase SDR family member 4: Dhrs4; retinol dehydrogenase 12: 118508878, 118512093; retinol dehydrogenase 13: 118509912.
